(R)-mevalonate degradation in Herpetosiphon aurantiacus DSM 785

Class: Metabolic intermediate metabolism. Proteins placed by automatic annotation (unreviewed entries).

Sub-pathway: (S)-3-hydroxy-3-methylglutaryl-CoA from (R)-mevalonate
Step 1 of 1: hydroxymethylglutaryl-CoA reductase (EC 1.1.1.88). Genes: Haur_3539 (A9B538)
  (R)-mevalonate + 2 NAD(+) + CoA = (3S)-3-hydroxy-3-methylglutaryl-CoA + 2 NADH + 2 H(+) [RHEA:14833]
